# TRIUR3_22206 targets

Organism: Triticum urartu
Source: PlantRegMap
Method: promoter scan with the factor's binding motif, no further support

Genes with the motif in their promoter (272):
TRIUR3_10754, TRIUR3_28285, TRIUR3_06767, TRIUR3_01548, TRIUR3_32655, TRIUR3_34278, TRIUR3_09150, TRIUR3_04924, TRIUR3_21962, TRIUR3_23193, TRIUR3_13502, TRIUR3_06420, TRIUR3_18683, TRIUR3_09377, TRIUR3_20292, EPlTURG00000000111, TRIUR3_14030, EPlTURG00000000593, TRIUR3_09885, TRIUR3_29417, TRIUR3_04279, TRIUR3_17439, TRIUR3_28292, TRIUR3_05307, TRIUR3_19590,
TRIUR3_22294, TRIUR3_01603, TRIUR3_12613, TRIUR3_34101, TRIUR3_29298, TRIUR3_04262, TRIUR3_24603, TRIUR3_35126, TRIUR3_12345, TRIUR3_10749, TRIUR3_14984, TRIUR3_24698, TRIUR3_05693, TRIUR3_34143, TRIUR3_07174, TRIUR3_16466, TRIUR3_13244, TRIUR3_05442, TRIUR3_34253, EPlTURG00000000648, TRIUR3_02397, TRIUR3_27381, TRIUR3_05668, TRIUR3_16503, TRIUR3_01980,
TRIUR3_11667, TRIUR3_17736, TRIUR3_26748, TRIUR3_20922, TRIUR3_08366, TRIUR3_00514, TRIUR3_08884, TRIUR3_34217, EPlTURG00000001649, TRIUR3_12149, TRIUR3_17185, TRIUR3_16223, TRIUR3_06206, TRIUR3_23408, TRIUR3_18787, TRIUR3_21225, EPlTURG00000002471, TRIUR3_11388, TRIUR3_23619, TRIUR3_33853, TRIUR3_12040, TRIUR3_21967, TRIUR3_12516, TRIUR3_08363, EPlTURG00000000019,
TRIUR3_13467, EPlTURG00000000726, TRIUR3_20268, TRIUR3_08082, TRIUR3_18535, TRIUR3_25993, EPlTURG00000001657, TRIUR3_28906, TRIUR3_26818, TRIUR3_27794, TRIUR3_06762, TRIUR3_10949, TRIUR3_19811, TRIUR3_15204, TRIUR3_21897, TRIUR3_04126, TRIUR3_01424, TRIUR3_14928, TRIUR3_13014, TRIUR3_32141, TRIUR3_22946, TRIUR3_00692, TRIUR3_14786, TRIUR3_35362, TRIUR3_08281,
TRIUR3_02931, TRIUR3_09920, TRIUR3_10446, TRIUR3_18572, TRIUR3_23390, TRIUR3_10782, TRIUR3_08968, TRIUR3_32096, TRIUR3_11894, TRIUR3_17140, TRIUR3_05457, TRIUR3_03604, TRIUR3_11285, TRIUR3_23763, TRIUR3_30074, TRIUR3_00982, EPlTURG00000000924, TRIUR3_28443, TRIUR3_22380, TRIUR3_16722, TRIUR3_19565, TRIUR3_31054, TRIUR3_05833, TRIUR3_26811, TRIUR3_16792,
TRIUR3_32085, EPlTURG00000000999, TRIUR3_19534, TRIUR3_18383, TRIUR3_30086, TRIUR3_20007, TRIUR3_16943, TRIUR3_01485, EPlTURG00000002394, TRIUR3_05458, TRIUR3_00057, TRIUR3_30590, TRIUR3_02316, TRIUR3_02170, TRIUR3_00457, TRIUR3_16679, TRIUR3_28862, TRIUR3_07666, TRIUR3_08000, TRIUR3_26673, TRIUR3_11342, TRIUR3_26274, TRIUR3_18527, TRIUR3_33183, TRIUR3_32404,
TRIUR3_08522, TRIUR3_04588, TRIUR3_22608, EPlTURG00000001478, TRIUR3_20752, TRIUR3_06166, TRIUR3_19426, TRIUR3_32677, TRIUR3_16350, TRIUR3_01470, TRIUR3_30680, TRIUR3_00139, TRIUR3_20524, TRIUR3_01927, TRIUR3_15807, TRIUR3_00688, TRIUR3_01224, TRIUR3_05473, TRIUR3_26910, TRIUR3_10524, TRIUR3_07730, TRIUR3_04481, TRIUR3_28276, TRIUR3_27504, TRIUR3_02249,
TRIUR3_02396, TRIUR3_31494, TRIUR3_30267, TRIUR3_11731, TRIUR3_11311, EPlTURG00000000470, TRIUR3_14641, TRIUR3_27242, TRIUR3_00478, TRIUR3_12419, TRIUR3_14777, TRIUR3_32813, TRIUR3_14667, TRIUR3_31467, TRIUR3_16053, TRIUR3_29593, TRIUR3_02971, TRIUR3_30843, TRIUR3_08490, TRIUR3_24046, TRIUR3_30441, TRIUR3_22873, TRIUR3_00651, EPlTURG00000002434, TRIUR3_23338,
TRIUR3_20223, TRIUR3_33362, TRIUR3_03152, TRIUR3_12597, TRIUR3_10328, TRIUR3_12469, TRIUR3_07844, TRIUR3_18537, TRIUR3_03200, TRIUR3_35464, TRIUR3_29246, TRIUR3_17746, TRIUR3_17832, TRIUR3_07692, TRIUR3_03653, TRIUR3_14867, TRIUR3_13414, TRIUR3_21083, TRIUR3_25190, TRIUR3_31743, TRIUR3_08092, TRIUR3_16961, TRIUR3_02766, TRIUR3_11408, TRIUR3_17691,
TRIUR3_16323, TRIUR3_10804, TRIUR3_01958, TRIUR3_04145, EPlTURG00000010007, TRIUR3_20637, TRIUR3_06163, TRIUR3_25678, TRIUR3_28301, TRIUR3_34959, EPlTURG00000001152, TRIUR3_23035, EPlTURG00000001176, TRIUR3_21676, TRIUR3_12605, TRIUR3_05670, TRIUR3_27831, TRIUR3_00305, TRIUR3_19704, TRIUR3_06733, TRIUR3_07304, TRIUR3_12790, TRIUR3_23140, TRIUR3_30300, TRIUR3_12658,
TRIUR3_29899, EPlTURG00000001222, TRIUR3_23870, EPlTURG00000000143, TRIUR3_03607, TRIUR3_31945, TRIUR3_19006, TRIUR3_32385, TRIUR3_21155, TRIUR3_27850, TRIUR3_12814, TRIUR3_11608, TRIUR3_12817, TRIUR3_15708, TRIUR3_19176, TRIUR3_15867, TRIUR3_23072, TRIUR3_05461, TRIUR3_29299, TRIUR3_16153, TRIUR3_06974, TRIUR3_10926
